EMBL GEMs Algoriphagus antarcticus DSM 15986: 4 hydroxyphenylacetate catabolism
Organism: Algoriphagus antarcticus DSM 15986
4 reactions and 3 genes.
The model file names no subsystems; reactions are grouped by the subsystem or pathway that their identifiers have in BiGG, VMH, KEGG or MetaCyc, so a group may be only a fragment of its pathway.

- O2 + 3-4-Dihydroxyphenylacetate => H+ + 2-Hydroxy-5-carboxymethylmuconate-Semialdehyde in the cytosol. 3 4 dihydroxyphenylacetate 2 3 dioxygenase (EC 1.13.11.15), no gene assigned.
- H2O + Nicotinamide adenine dinucleotide + 2-Hydroxy-5-carboxymethylmuconate-Semialdehyde => 2 H+ + Nicotinamide adenine dinucleotide - reduced + 5-Carboxymethyl-2-hydroxymuconate in the cytosol. 4 carboxy 2 hydroxymuconate 6 semialdehyde dehydrogenase (EC 1.2.1.60), encoded by WP_086539415.1.
- 5-Carboxymethyl-2-hydroxymuconate => 5-Carboxy-2-oxohept-3-enedioate in the cytosol. 5 carboxymethyl 2 hydroxymuconate delta isomerase (EC 5.3.3.10), encoded by WP_086541326.1.
- H+ + 5-Carboxy-2-oxohept-3-enedioate => CO2 + 2-Hydroxyhepta-2-4-dienedioate in the cytosol. 5 carboxy 2 oxohept 3 enedioate decarboxylation, encoded by WP_086540944.1.